Lysine degradation - Nocardioides lacus
KEGG pathway nlb00310
Organism: Nocardioides lacus (Prokaryotes > Bacteria > Actinomycetota > Nocardioides)
The steps and any description are KEGG's general ones. This genome's genes are matched to them by orthology.
Only part of this genome's gene assignments is listed here.
Class: Metabolism > Amino acid metabolism

## Reactions
  5-Aminopentanoate <=> 5-Oxopentanoate. 5-Aminopentanoate + 2-Oxoglutarate <=> 5-Oxopentanoate + L-Glutamate (R02274, EC 2.6.1.48). Catalysed by 4-aminobutyrate aminotransferase / (S)-3-amino-2-methylpropionate transaminase / 5-aminovalerate transaminase: gabT (P5P86_18620).
  Acetoacetyl-CoA => Acetyl-CoA. 2 Acetyl-CoA <=> CoA + Acetoacetyl-CoA (R00238, EC 2.3.1.9). Catalysed by acetyl-CoA C-acetyltransferase: P5P86_02470, P5P86_14735.
  Enzyme N6-(dihydrolipoyl)lysine => Enzyme N6-(lipoyl)lysine. Enzyme N6-(dihydrolipoyl)lysine + NAD+ <=> Enzyme N6-(lipoyl)lysine + NADH + H+ (R07618, EC 1.8.1.4). Catalysed by dihydrolipoyl dehydrogenase: lpdA (P5P86_17220).
